A KEGG organism pathway
Organism: Alicyclobacillus sp. SO9 (Prokaryotes > Bacteria > Bacilli > Alicyclobacillus)
The steps and any description are KEGG's general ones. This genome's genes are matched to them by orthology.
Only part of this genome's gene assignments is listed here.

## Reaction sequence 1
(1) Phosphoenolpyruvate + CO2 => Oxaloacetate. Orthophosphate + Oxaloacetate <=> H2O + Phosphoenolpyruvate + CO2 (R00345, EC 4.1.1.31). Catalysed by phosphoenolpyruvate carboxylase: ppc (GI364_20030).
(2) Oxaloacetate => (S)-Malate. (S)-Malate + NAD+ <=> Oxaloacetate + NADH + H+ (R00342, EC 1.1.1.37). Catalysed by malate dehydrogenase: mdh (GI364_19230).

## Further reactions
- 3-Phospho-D-glyceroyl phosphate => D-Glyceraldehyde 3-phosphate. D-Glyceraldehyde 3-phosphate + Orthophosphate + NAD+ <=> 3-Phospho-D-glyceroyl phosphate + NADH + H+ (R01061, EC 1.2.1.12, 1.2.1.59). Catalysed by glyceraldehyde 3-phosphate dehydrogenase (phosphorylating): gap (GI364_05770); glyceraldehyde-3-phosphate dehydrogenase (NAD(P)+) (phosphorylating): gap (GI364_10005).
- 3-Phospho-D-glyceroyl phosphate => D-Glyceraldehyde 3-phosphate. D-Glyceraldehyde 3-phosphate + Orthophosphate + NADP+ <=> 3-Phospho-D-glyceroyl phosphate + NADPH + H+ (R01063, EC 1.2.1.59). Catalysed by glyceraldehyde-3-phosphate dehydrogenase (NAD(P)+) (phosphorylating): gap.
- D-Fructose 1,6-bisphosphate => D-Fructose 6-phosphate. D-Fructose 1,6-bisphosphate + H2O <=> D-Fructose 6-phosphate + Orthophosphate (R00762, EC 3.1.3.11). Catalysed by fructose-1,6-bisphosphatase II: glpX (GI364_23715).
- D-Fructose 6-phosphate + D-Glyceraldehyde 3-phosphate <=> D-Erythrose 4-phosphate + D-Xylulose 5-phosphate (R01067, EC 2.2.1.1). Catalysed by transketolase: tkt (GI364_07235).
- D-Erythrose 4-phosphate + D-Fructose 6-phosphate => Sedoheptulose 7-phosphate + D-Glyceraldehyde 3-phosphate. Sedoheptulose 7-phosphate + D-Glyceraldehyde 3-phosphate <=> D-Erythrose 4-phosphate + D-Fructose 6-phosphate (R08575, EC 2.2.1.2). Catalysed by transaldolase: tal (GI364_19010), fsa (GI364_23740).
- Sedoheptulose 7-phosphate + D-Glyceraldehyde 3-phosphate <=> D-Ribose 5-phosphate + D-Xylulose 5-phosphate (R01641, EC 2.2.1.1). Catalysed by transketolase: tkt.
- D-Ribose 5-phosphate <=> D-Ribulose 5-phosphate (R01056, EC 5.3.1.6). Catalysed by ribose 5-phosphate isomerase A: rpiA (GI364_15150); ribose 5-phosphate isomerase B: rpiB (GI364_09670), rpiB (GI364_23660).

Name of this pathway: Carbon fixation in photosynthetic organisms - Alicyclobacillus sp. SO9
KEGG pathway alic00710
Class: Metabolism > Energy metabolism

## Modules complete in this genome
- CAM (Crassulacean acid metabolism), dark (M00168)
